Adenosylcobalamin biosynthesis in Streptomyces pacificus

Class: Cofactor biosynthesis. Proteins placed by automatic annotation (unreviewed entries).

Sub-pathway: cob(II)yrinate a,c-diamide from precorrin-2 (aerobic route)
Step 9 of 10: hydrogenobyrinic acid a,c-diamide synthase (glutamine-hydrolyzing) (EC 6.3.5.9). Genes: cobB (SCWH03_15090, A0A6A0ATU3)
  hydrogenobyrinate + 2 L-glutamine + 2 ATP + 2 H2O = hydrogenobyrinate a,c-diamide + 2 L-glutamate + 2 ADP + 2 phosphate + 2 H(+) [RHEA:12544]

Sub-pathway: adenosylcobalamin from cob(II)yrinate a,c-diamide
Step 2 of 7: corrinoid adenosyltransferase (EC 2.5.1.17). Genes: SCWH03_18960 (A0A6A0AT88)
  2 cob(II)yrinate a,c diamide + reduced [electron-transfer flavoprotein] + 2 ATP = 2 adenosylcob(III)yrinate a,c-diamide + 2 triphosphate + oxidized [electron-transfer flavoprotein] + 3 H(+) [RHEA:11528]
  2 cob(II)alamin + reduced [electron-transfer flavoprotein] + 2 ATP = 2 adenosylcob(III)alamin + 2 triphosphate + oxidized [electron-transfer flavoprotein] + 3 H(+) [RHEA:28671]
Step 5 of 7: adenosylcobinamide-phosphate guanylyltransferase (EC 2.7.7.62); adenosylcobinamide kinase (EC 2.7.1.156). Genes: SCWH03_12320 (A0A6A0AQT2)
  adenosylcob(III)inamide phosphate + GTP + H(+) = adenosylcob(III)inamide-GDP + diphosphate [RHEA:22712]
  adenosylcob(III)inamide + ATP = adenosylcob(III)inamide phosphate + ADP + H(+) [RHEA:15769]
  adenosylcob(III)inamide + GTP = adenosylcob(III)inamide phosphate + GDP + H(+) [RHEA:15765]
Step 7 of 7: adenosylcobinamide-GDP ribazoletransferase (EC 2.7.8.26). Genes: cobS (SCWH03_12290, A0A6A0ARE6)
  alpha-ribazole + adenosylcob(III)inamide-GDP = adenosylcob(III)alamin + GMP + H(+) [RHEA:16049]
  alpha-ribazole 5'-phosphate + adenosylcob(III)inamide-GDP = adenosylcob(III)alamin 5'-phosphate + GMP + H(+) [RHEA:23560]

Not placed at a step:
Other members. Genes: cbiM (SCWH03_07530, A0A6A0ANJ0), cbiN (SCWH03_07540, A0A6A0ANJ9), cobD (SCWH03_15130, A0A6A0ARE1), SCWH03_26700 (A0A6A0AU58), cobQ (SCWH03_15120, A0A6A0AUL8), cbiE (SCWH03_26730, A0A6A0AVJ4), SCWH03_26710 (A0A6A0AVP9), SCWH03_26690 (A0A6A0AVS8), cobM (SCWH03_26720, A0A6A0AWV4), cbiE (SCWH03_31580, A0A6A0AWX2)
